# Peptidoglycan biosynthesis - Variovorax sp. PMC12
KEGG pathway vam00550
Organism: Variovorax sp. PMC12 (Prokaryotes > Bacteria > Betaproteobacteria > Variovorax)
Derived from the reference map by orthology, which does not show that the pathway is active here.
Class: Metabolism > Glycan biosynthesis and metabolism

Peptidoglycan is a macromolecule made of long aminosugar strands cross-linked by short peptides. It forms the cell wall in bacteria surrounding the cytoplasmic membrane. The glycan strands are typically comprised of repeating N-acetylglucosamine (GlcNAc) and N-acetylmuramic acid (MurNAc) disaccharides. Each MurNAc is linked to a peptide of three to five amino acid residues. Disaccharide subunits are first assembled on the cytoplasmic side of the bacterial membrane on a polyisoprenoid anchor (lipid I and II). Polymerization of disaccharide subunits by transglycosylases and cross-linking of glycan strands by transpeptidases occur on the other side of the membrane. Bacterial cell wall biosynthesis inhibitors form a major class of antibiotics.

## Reactions
* UDP-N-acetyl-alpha-D-glucosamine => UDP-N-acetyl-3-(1-carboxyvinyl)-D-glucosamine. Phosphoenolpyruvate + UDP-N-acetyl-alpha-D-glucosamine <=> UDP-N-acetyl-3-(1-carboxyvinyl)-D-glucosamine + Orthophosphate (R00660, EC 2.5.1.7). Catalysed by UDP-N-acetylglucosamine 1-carboxyvinyltransferase: C4F17_01665, murA (C4F17_13260).
* UDP-N-acetyl-3-(1-carboxyvinyl)-D-glucosamine => UDP-N-acetylmuramate. UDP-N-acetylmuramate + NAD+ <=> UDP-N-acetyl-3-(1-carboxyvinyl)-D-glucosamine + NADH + H+ (R03191, EC 1.3.1.98). Catalysed by UDP-N-acetylmuramate dehydrogenase: C4F17_26510.
* UDP-N-acetylmuramate => UDP-N-acetylmuramoyl-L-alanine. ATP + UDP-N-acetylmuramate + L-Alanine <=> ADP + Orthophosphate + UDP-N-acetylmuramoyl-L-alanine (R03193, EC 6.3.2.8). Catalysed by UDP-N-acetylmuramate--alanine ligase: C4F17_14570.
* UDP-N-acetylmuramoyl-L-alanine => UDP-N-acetylmuramoyl-L-alanyl-D-glutamate. ATP + UDP-N-acetylmuramoyl-L-alanine + D-Glutamate <=> ADP + Orthophosphate + UDP-N-acetylmuramoyl-L-alanyl-D-glutamate (R02783, EC 6.3.2.9). Catalysed by UDP-N-acetylmuramoylalanine--D-glutamate ligase: C4F17_14585.
* UDP-N-acetylmuramoyl-L-alanyl-gamma-D-glutamyl-L-lysine + D-Alanyl-D-alanine => UDPMurNAc(oyl-L-Ala-D-gamma-Glu-L-Lys-D-Ala-D-Ala). ATP + UDP-N-acetylmuramoyl-L-alanyl-gamma-D-glutamyl-L-lysine + D-Alanyl-D-alanine <=> ADP + Orthophosphate + UDPMurNAc(oyl-L-Ala-D-gamma-Glu-L-Lys-D-Ala-D-Ala) (R04573, EC 6.3.2.10). Catalysed by UDP-N-acetylmuramoyl-tripeptide--D-alanyl-D-alanine ligase: C4F17_14595.
* UDPMurNAc(oyl-L-Ala-D-gamma-Glu-L-Lys-D-Ala-D-Ala) + di-trans,poly-cis-Undecaprenyl phosphate => MurAc(oyl-L-Ala-D-gamma-Glu-L-Lys-D-Ala-D-Ala)-diphospho-undecaprenol. UDPMurNAc(oyl-L-Ala-D-gamma-Glu-L-Lys-D-Ala-D-Ala) + di-trans,poly-cis-Undecaprenyl phosphate <=> UMP + MurAc(oyl-L-Ala-D-gamma-Glu-L-Lys-D-Ala-D-Ala)-diphospho-undecaprenol (R05629, EC 2.7.8.13). Catalysed by phospho-N-acetylmuramoyl-pentapeptide-transferase: C4F17_14590.
* MurAc(oyl-L-Ala-D-gamma-Glu-L-Lys-D-Ala-D-Ala)-diphospho-undecaprenol => Undecaprenyl-diphospho-N-acetylmuramoyl-(N-acetylglucosamine)-L-alanyl-gamma-D-glutamyl-L-lysyl-D-alanyl-D-alanine. MurAc(oyl-L-Ala-D-gamma-Glu-L-Lys-D-Ala-D-Ala)-diphospho-undecaprenol + UDP-N-acetyl-alpha-D-glucosamine <=> Undecaprenyl-diphospho-N-acetylmuramoyl-(N-acetylglucosamine)-L-alanyl-gamma-D-glutamyl-L-lysyl-D-alanyl-D-alanine + UDP (R05662, EC 2.4.1.227). Catalysed by UDP-N-acetylglucosamine--N-acetylmuramyl-(pentapeptide) pyrophosphoryl-undecaprenol N-acetylglucosamine transferase: murG (C4F17_14575).
* UDP-N-acetylmuramoyl-L-alanyl-D-glutamate => UDP-N-acetylmuramoyl-L-alanyl-gamma-D-glutamyl-meso-2,6-diaminopimelate. ATP + UDP-N-acetylmuramoyl-L-alanyl-D-glutamate + meso-2,6-Diaminoheptanedioate <=> ADP + Orthophosphate + UDP-N-acetylmuramoyl-L-alanyl-gamma-D-glutamyl-meso-2,6-diaminopimelate (R02788, EC 6.3.2.13). Catalysed by UDP-N-acetylmuramoyl-L-alanyl-D-glutamate--2,6-diaminopimelate ligase: C4F17_14600.
* UDP-N-acetylmuramoyl-L-alanyl-gamma-D-glutamyl-meso-2,6-diaminopimelate + D-Alanyl-D-alanine => UDP-N-acetylmuramoyl-L-alanyl-D-glutamyl-6-carboxy-L-lysyl-D-alanyl-D-alanine. ATP + UDP-N-acetylmuramoyl-L-alanyl-gamma-D-glutamyl-meso-2,6-diaminopimelate + D-Alanyl-D-alanine <=> ADP + Orthophosphate + UDP-N-acetylmuramoyl-L-alanyl-D-glutamyl-6-carboxy-L-lysyl-D-alanyl-D-alanine (R04617, EC 6.3.2.10). Catalysed by UDP-N-acetylmuramoyl-tripeptide--D-alanyl-D-alanine ligase: C4F17_14595.
* UDP-N-acetylmuramoyl-L-alanyl-D-glutamyl-6-carboxy-L-lysyl-D-alanyl-D-alanine + di-trans,poly-cis-Undecaprenyl phosphate => Undecaprenyl-diphospho-N-acetylmuramoyl-L-alanyl-D-glutamyl-meso-2,6-diaminopimeloyl-D-alanyl-D-alanine. UDP-N-acetylmuramoyl-L-alanyl-D-glutamyl-6-carboxy-L-lysyl-D-alanyl-D-alanine + di-trans,poly-cis-Undecaprenyl phosphate <=> UMP + Undecaprenyl-diphospho-N-acetylmuramoyl-L-alanyl-D-glutamyl-meso-2,6-diaminopimeloyl-D-alanyl-D-alanine (R05630, EC 2.7.8.13). Catalysed by phospho-N-acetylmuramoyl-pentapeptide-transferase: C4F17_14590.
* Undecaprenyl-diphospho-N-acetylmuramoyl-L-alanyl-D-glutamyl-meso-2,6-diaminopimeloyl-D-alanyl-D-alanine => Undecaprenyl-diphospho-N-acetylmuramoyl-(N-acetylglucosamine)-L-alanyl-D-glutamyl-meso-2,6-diaminopimeloyl-D-alanyl-D-alanine. Undecaprenyl-diphospho-N-acetylmuramoyl-L-alanyl-D-glutamyl-meso-2,6-diaminopimeloyl-D-alanyl-D-alanine + UDP-N-acetyl-alpha-D-glucosamine <=> Undecaprenyl-diphospho-N-acetylmuramoyl-(N-acetylglucosamine)-L-alanyl-D-glutamyl-meso-2,6-diaminopimeloyl-D-alanyl-D-alanine + UDP (R05032, EC 2.4.1.227). Catalysed by UDP-N-acetylglucosamine--N-acetylmuramyl-(pentapeptide) pyrophosphoryl-undecaprenol N-acetylglucosamine transferase: murG.
* UDP-N-acetyl-3-(1-carboxyvinyl)-D-glucosamine => UDP-N-acetylmuramate. UDP-N-acetylmuramate + NADP+ <=> UDP-N-acetyl-3-(1-carboxyvinyl)-D-glucosamine + NADPH + H+ (R03192, EC 1.3.1.98). Catalysed by UDP-N-acetylmuramate dehydrogenase: C4F17_26510.
* D-Alanine <=> D-Alanyl-D-alanine. ATP + 2 D-Alanine <=> ADP + Orthophosphate + D-Alanyl-D-alanine (R01150, EC 6.3.2.4). Catalysed by D-alanine-D-alanine ligase: C4F17_14565.
* trans,trans-Farnesyl diphosphate => di-trans,poly-cis-Undecaprenyl diphosphate. trans,trans-Farnesyl diphosphate + 8 Isopentenyl diphosphate <=> di-trans,poly-cis-Undecaprenyl diphosphate + 8 Diphosphate (R06447, EC 2.5.1.31). Catalysed by undecaprenyl diphosphate synthase: uppS (C4F17_06595).
* di-trans,poly-cis-Undecaprenyl diphosphate => di-trans,poly-cis-Undecaprenyl phosphate. di-trans,poly-cis-Undecaprenyl diphosphate + H2O <=> di-trans,poly-cis-Undecaprenyl phosphate + Orthophosphate (R05627, EC 3.6.1.27). Catalysed by undecaprenyl-diphosphatase: C4F17_09350; undecaprenyl-diphosphatase: C4F17_01855.

## Other genes on the map
* mtgA (C4F17_14510): monofunctional biosynthetic peptidoglycan transglycosylase [K03814; EC 2.4.99.28]
* C4F17_13385: penicillin-binding protein [K05366; EC 2.4.99.28, 3.4.16.4]
* C4F17_18945: penicillin-binding protein [K05366; EC 2.4.99.28, 3.4.16.4]
* C4F17_18975: glycosyl transferase [K05366; EC 2.4.99.28, 3.4.16.4]
* pbpC (C4F17_11760): penicillin-binding protein 1C [K05367; EC 2.4.99.28]
* pbpC (C4F17_19280): penicillin-binding protein 1C [K05367; EC 2.4.99.28]
* ftsW (C4F17_14580): putative lipid II flippase FtsW [K03588; EC 2.4.99.28]
* C4F17_14475: rod shape-determining protein RodA [K05837; EC 2.4.99.28]
* mrdA (C4F17_17340): penicillin-binding protein 2 [K05515; EC 3.4.16.4]
* mrdA (C4F17_29410): penicillin-binding protein 2 [K05515; EC 3.4.16.4]
* C4F17_07735: cell division protein [K03587; EC 3.4.16.4]
* C4F17_14605: penicillin-binding protein 2 [K03587; EC 3.4.16.4]
* C4F17_21285: peptidase [K07258; EC 3.4.16.4]
* C4F17_29325: D-alanyl-D-alanine carboxypeptidase [K07258; EC 3.4.16.4]
* dacB (C4F17_20215): D-alanyl-D-alanine carboxypeptidase/D-alanyl-D-alanine-endopeptidase [K07259; EC 3.4.16.4, 3.4.21.-]
